# Ryr3
Organism: Mus musculus (translated from human by orthology)
Identifier: A0A140LJK7

Regulation collected from pathway and interaction resources:
- Signalling regulators without a cited paper, each activates Ryr3: Psen1 [KEGG]
- E2f4 (Transcription factor E2F4) regulates transcription of Ryr3 [HTRIdb; PMID 17531812]
- Binding partners, no direction known: Fkbp1a [HINT, HPRD; PMID 11171121, 11598113]